Gut microbiome atlas model msp_1568: Lysine degradation
Organism: unclassified Prevotella (metagenomic species pangenome msp_1568)
3 reactions.
The model file names no subsystems; reactions are grouped by the subsystem or pathway that their identifiers have in BiGG, VMH, KEGG or MetaCyc, so a group may be only a fragment of its pathway.

1. (3S)-3,6-Diaminohexanoate 5,6-aminomutase (rxn02344), EC 5.4.3.3
   L-beta-Lysine <=> (3S,5S)-3,5-Diaminocaproate  (cytosol)

2. 5,10-Methylenetetrahydrofolate:glycine hydroxymethyltransferase (rxn02351), EC 2.1.2.1, 4.1.2.-
   Glycine + 4-Trimethylammoniobutanal <=> 3-Hydroxy-N6,N6,N6-trimethyl-L-lysine  (cytosol)

3. L-erythro-3,5-diaminohexanoate:NAD+ oxidoreductase (deaminating) (rxn02403), EC 1.4.1.11
   NADH + NH3 + H+ + (S)-5-Amino-3-oxohexanoate => H2O + NAD + (3S,5S)-3,5-Diaminocaproate  (cytosol)